Naphthalene degradation - Mycolicibacterium anyangense
KEGG pathway many00626
Organism: Mycolicibacterium anyangense (Prokaryotes > Bacteria > Actinomycetota > Mycolicibacterium)
Projected from a reference pathway through KEGG orthologs, so not all of it need apply to this organism.
Class: Metabolism > Xenobiotics biodegradation and metabolism

Reactions
* 1-Hydroxymethylnaphthalene => 1-Naphthaldehyde. 1-Hydroxymethylnaphthalene + NAD+ <=> 1-Naphthaldehyde + NADH + H+ (R06917, EC 1.1.1.1). Catalysed by alcohol dehydrogenase: MANY_44690; S-(hydroxymethyl)glutathione dehydrogenase / alcohol dehydrogenase: MANY_24020, MANY_32070; acetaldehyde dehydrogenase / alcohol dehydrogenase: MANY_44700; alcohol dehydrogenase, propanol-preferring: adhA_1 (MANY_15000), adhP (MANY_26050), adhA_2 (MANY_50620).
* (2-Naphthyl)methanol => 2-Naphthaldehyde. (2-Naphthyl)methanol + NAD+ <=> 2-Naphthaldehyde + NADH + H+ (R06927, EC 1.1.1.1). Catalysed by alcohol dehydrogenase: MANY_44690; S-(hydroxymethyl)glutathione dehydrogenase / alcohol dehydrogenase: MANY_24020, MANY_32070; acetaldehyde dehydrogenase / alcohol dehydrogenase: MANY_44700; alcohol dehydrogenase, propanol-preferring: adhA_1, adhP, adhA_2.
